Lipid metabolism > fatty acid biosynthesis > citrate shuttle > MPC pyruvate carrier complex > component MPC2
Selaginella moellendorffii, MapMan bin assignment (PLAZA 5.0)

Identifier: 5.1.1.5.2
Parent bin: Lipid metabolism > fatty acid biosynthesis > citrate shuttle > MPC pyruvate carrier complex

Genes assigned to this bin (1):
- SMO351G0625
